A KEGG organism pathway
Organism: Thermosulfidibacter takaii (Prokaryotes > Bacteria > Thermosulfidibacterota > Thermosulfidibacter)
Genes are placed on KEGG's reference pathway by orthology. The organism may not use every step.

[Reaction sequence 1]
1. L-Glutamate => N-Acetyl-L-glutamate. Acetyl-CoA + L-Glutamate <=> CoA + N-Acetyl-L-glutamate (R00259, EC 2.3.1.1). Catalysed by amino-acid N-acetyltransferase: argA (TST_0978); glutamate N-acetyltransferase / amino-acid N-acetyltransferase: argJ (TST_1544).
2. N-Acetyl-L-glutamate => N-Acetyl-L-glutamate 5-phosphate. ATP + N-Acetyl-L-glutamate <=> ADP + N-Acetyl-L-glutamate 5-phosphate (R02649, EC 2.7.2.8). Catalysed by acetylglutamate kinase: argB (TST_1782).
3. N-Acetyl-L-glutamate 5-phosphate => N-Acetyl-L-glutamate 5-semialdehyde. N-Acetyl-L-glutamate 5-semialdehyde + Orthophosphate + NADP+ <=> N-Acetyl-L-glutamate 5-phosphate + NADPH + H+ (R03443, EC 1.2.1.38). Catalysed by N-acetyl-gamma-glutamyl-phosphate reductase: argC (TST_1690).
4. N-Acetyl-L-glutamate 5-semialdehyde => N-Acetylornithine. N-Acetylornithine + 2-Oxoglutarate <=> N-Acetyl-L-glutamate 5-semialdehyde + L-Glutamate (R02283, EC 2.6.1.11). Catalysed by acetylornithine/N-succinyldiaminopimelate aminotransferase: argD (TST_0188).
5. N-Acetylornithine => L-Ornithine. N-Acetylornithine + H2O <=> Acetate + L-Ornithine (R00669, EC 3.5.1.16). Catalysed by acetylornithine deacetylase: argE (TST_0415). Alternatively: N-Acetylornithine + L-Glutamate <=> L-Ornithine + N-Acetyl-L-glutamate (R02282, EC 2.3.1.35). Catalysed by glutamate N-acetyltransferase / amino-acid N-acetyltransferase: argJ.

[Reaction sequence 2]
1. Carbamoyl phosphate + L-Ornithine => L-Citrulline. Carbamoyl phosphate + L-Ornithine <=> Orthophosphate + L-Citrulline (R01398, EC 2.1.3.3). Catalysed by ornithine carbamoyltransferase: argF (TST_0979).
2. L-Citrulline + L-Aspartate => N-(L-Arginino)succinate. ATP + L-Citrulline + L-Aspartate <=> AMP + Diphosphate + N-(L-Arginino)succinate (R01954, EC 6.3.4.5). Catalysed by argininosuccinate synthase: argG (TST_1384).
3. N-(L-Arginino)succinate => L-Arginine + Fumarate. N-(L-Arginino)succinate <=> Fumarate + L-Arginine (R01086, EC 4.3.2.1). Catalysed by argininosuccinate lyase: argH (TST_1070).

[Reaction sequence 3 (genes listed for only part of it)]
1. Ammonia => L-Glutamine. ATP + L-Glutamate + Ammonia <=> ADP + Orthophosphate + L-Glutamine (R00253, EC 6.3.1.2). Catalysed by glutamine synthetase: glnA (TST_0471).
2. L-Glutamine => Carbamoyl phosphate. 2 ATP + L-Glutamine + HCO3- + H2O <=> 2 ADP + Orthophosphate + L-Glutamate + Carbamoyl phosphate (R00575, EC 6.3.5.5). Catalysed by carbamoyl-phosphate synthase large subunit: carB (TST_1061); carbamoyl-phosphate synthase small subunit: carA (TST_0279).
3. Carbamoyl phosphate => L-Citrulline. Reaction R01398 (argF), as in step 1 of reaction sequence 2.
4. L-Citrulline => N-(L-Arginino)succinate. Reaction R01954 (argG), as in step 2 of reaction sequence 2.
5. N-(L-Arginino)succinate => L-Arginine. Reaction R01086 (argH), as in step 3 of reaction sequence 2.
6. L-Arginine => CO2 + Ammonia. Reaction R13308. No gene is listed for this step.

[Further reactions]
- N-Acetyl-L-citrulline => L-Citrulline. N-Acetyl-L-citrulline + H2O <=> Acetate + L-Citrulline (R09107, EC 3.5.1.16). Catalysed by acetylornithine deacetylase: argE.
- L-Glutamate <=> Ammonia. L-Glutamate + NAD+ + H2O <=> 2-Oxoglutarate + Ammonia + NADH + H+ (R00243, EC 1.4.1.2). Catalysed by glutamate dehydrogenase: gdh (TST_0099).
- L-Glutamine => Ammonia. L-Glutamine + H2O <=> L-Glutamate + Ammonia (R00256, EC 3.5.1.2, 6.3.5.5). Catalysed by carbamoyl-phosphate synthase large subunit: carB; carbamoyl-phosphate synthase small subunit: carA; phosphoribosylformylglycinamidine synthase subunit PurQ / glutaminase: TST_1679.
- 2-Oxoglutarate => L-Glutamate. L-Aspartate + 2-Oxoglutarate <=> Oxaloacetate + L-Glutamate (R00355, EC 2.6.1.1). Catalysed by aspartate aminotransferase: TST_1487.

Name of this pathway: Arginine biosynthesis - Thermosulfidibacter takaii
KEGG pathway ttk00220
Class: Metabolism > Amino acid metabolism

[Modules complete in this genome]
- Ornithine biosynthesis, glutamate => ornithine (M00028)
- Arginine biosynthesis, ornithine => arginine (M00844)
